MapMan bin: Cell cycle organisation > DNA replication > telomere replication
Species: Aegilops tauschii
Database: MapMan bin assignment (PLAZA 5.0)
Identifier: 13.2.5
Parent bin: Cell cycle organisation > DNA replication
Child terms with annotated genes: Cell cycle organisation > DNA replication > telomere replication > telomerase ribonucleoprotein complex (3); Cell cycle organisation > DNA replication > telomere replication > telomere integrity maintenance complex (2); Cell cycle organisation > DNA replication > telomere replication > telomeric dsDNA-binding protein (8)

Cell cycle organisation > DNA replication > telomere replication > telomerase ribonucleoprotein complex (3):
AET2Gv20745800, AET7Gv20536900, AET6Gv20773900

Cell cycle organisation > DNA replication > telomere replication > telomere integrity maintenance complex (2):
- AET5Gv20485700
- AET1Gv21022200

Cell cycle organisation > DNA replication > telomere replication > telomeric dsDNA-binding protein (8):
AET3Gv20879100, AET3Gv20924800, AET3Gv21236800, AET4Gv20531900, AET6Gv20933200, AET7Gv20369300, AET7Gv20972200, AET7Gv21258500
